Organism: Thiomicrospira cyclica ALM1. Proteins placed by automatic annotation (unreviewed entries).

Sub-pathway: protein N(6)-(lipoyl)lysine from octanoyl-[acyl-carrier-protein]
Step 1 of 2: lipoyl(octanoyl) transferase (EC 2.3.1.181). Genes: lipB (Thicy_1259, F6D999)
  octanoyl-[ACP] + L-lysyl-[protein] = N(6)-octanoyl-L-lysyl-[protein] + holo-[ACP] + H(+) [RHEA:17665]
Step 2 of 2: lipoyl synthase (EC 2.8.1.8). Genes: lipA (Thicy_1260, F6D9A0)
  [[Fe-S] cluster scaffold protein carrying a second [4Fe-4S](2+) cluster] + N(6)-octanoyl-L-lysyl-[protein] + 2 oxidized [2Fe-2S]-[ferredoxin] + 2 S-adenosyl-L-methionine + 4 H(+) = [[Fe-S] cluster scaffold protein] + N(6)-[(R)-dihydrolipoyl]-L-lysyl-[protein] + 4 Fe(3+) + 2 hydrogen sulfide + 2 5'-deoxyadenosine + 2 L-methionine + 2 reduced [2Fe-2S]-[ferredoxin] [RHEA:16585]

Pathway: protein lipoylation via endogenous pathway (protein modification) in Thiomicrospira cyclica ALM1.
